Organism: Brenneria salicis ATCC 15712 = DSM 30166. Proteins placed by automatic annotation (unreviewed entries).

Sub-pathway: CMP-3-deoxy-D-manno-octulosonate from 3-deoxy-D-manno-octulosonate and CTP
Step 1 of 1: 3-deoxy-manno-octulosonate cytidylyltransferase (EC 2.7.7.38). Genes: kdsB (DES54_12016, A0A366I456)
  3-deoxy-alpha-D-manno-oct-2-ulosonate + CTP = CMP-3-deoxy-beta-D-manno-octulosonate + diphosphate [RHEA:23448]

Pathway: CMP-3-deoxy-D-manno-octulosonate biosynthesis (nucleotide-sugar biosynthesis) in Brenneria salicis ATCC 15712 = DSM 30166.
